# Cell wall organisation > hemicellulose > xylan > modification and degradation > glucuronoxylan 4-O-methyltransferase

Organism: Cucumis sativus
Source: MapMan bin assignment (MapMan store resource 536)

Genes assigned to this bin (2):
- csav3_2g033080
- csav3_1g007810

Identifier: 21.2.2.2.3
Parent bin: Cell wall organisation > hemicellulose > xylan > modification and degradation
